# Nucleotide metabolism > pyrimidines > catabolism > cytidine deaminase (CDA)

Organism: Lotus japonicus
Source: MapMan bin assignment (MapMan store resource 543)

Genes assigned to this bin (1):
- lotjagi2g1v0233100

Identifier: 6.2.4.2
Parent bin: Nucleotide metabolism > pyrimidines > catabolism
